Pyruvate metabolism - Agromyces badenianii
KEGG pathway agm00620
Organism: Agromyces badenianii (Prokaryotes > Bacteria > Actinomycetota > Agromyces)
Projected from a reference pathway through KEGG orthologs, so not all of it need apply to this organism.
Class: Metabolism > Carbohydrate metabolism

[Pyruvate oxidation, pyruvate => acetyl-CoA (module M00307, complete in this genome)]
(1) Pyruvate + Thiamin diphosphate => 2-(alpha-Hydroxyethyl)thiamine diphosphate. Pyruvate + Thiamin diphosphate <=> 2-(alpha-Hydroxyethyl)thiamine diphosphate + CO2 (R00014, EC 1.2.4.1). Catalysed by pyruvate dehydrogenase E1 component: aceE (DCE93_07080).
(2) 2-(alpha-Hydroxyethyl)thiamine diphosphate + Enzyme N6-(lipoyl)lysine <=> [Dihydrolipoyllysine-residue acetyltransferase] S-acetyldihydrolipoyllysine + Thiamin diphosphate (R03270, EC 1.2.4.1). Catalysed by pyruvate dehydrogenase E1 component: aceE.
(3) [Dihydrolipoyllysine-residue acetyltransferase] S-acetyldihydrolipoyllysine <=> Acetyl-CoA + Enzyme N6-(dihydrolipoyl)lysine. Acetyl-CoA + Enzyme N6-(dihydrolipoyl)lysine <=> CoA + [Dihydrolipoyllysine-residue acetyltransferase] S-acetyldihydrolipoyllysine (R02569, EC 2.3.1.12). Catalysed by pyruvate dehydrogenase E2 component (dihydrolipoyllysine-residue acetyltransferase): sucB (DCE93_07190).
- Alternative to steps 1-3: Pyruvate => Acetyl-CoA. Pyruvate + CoA + NAD+ <=> Acetyl-CoA + CO2 + NADH + H+ (R00209, EC 1.2.1.104). Catalysed by pyruvate dehydrogenase E1 component: aceE; dihydrolipoyl dehydrogenase: lpdA (DCE93_07195), lpdA (DCE93_13425); pyruvate dehydrogenase E2 component (dihydrolipoyllysine-residue acetyltransferase): sucB.
(4) Enzyme N6-(dihydrolipoyl)lysine <=> Enzyme N6-(lipoyl)lysine. Enzyme N6-(dihydrolipoyl)lysine + NAD+ <=> Enzyme N6-(lipoyl)lysine + NADH + H+ (R07618, EC 1.8.1.4). Catalysed by dihydrolipoyl dehydrogenase: lpdA.

[Phosphate acetyltransferase-acetate kinase pathway, acetyl-CoA => acetate (module M00579, complete in this genome)]
(1) Acetyl-CoA <=> Acetyl phosphate. Acetyl-CoA + Orthophosphate <=> CoA + Acetyl phosphate (R00230, EC 2.3.1.8). Catalysed by phosphate acetyltransferase: DCE93_10560.
(2) Acetyl phosphate <=> Acetate. ATP + Acetate <=> ADP + Acetyl phosphate (R00315, EC 2.7.2.1). Catalysed by acetate kinase: DCE93_10555.

[Further reactions]
- Oxaloacetate <=> (S)-Malate. (S)-Malate + NAD+ <=> Oxaloacetate + NADH + H+ (R00342, EC 1.1.1.37). Catalysed by malate dehydrogenase: DCE93_12210.
- Phosphoenolpyruvate => Pyruvate. ATP + Pyruvate <=> ADP + Phosphoenolpyruvate (R00200, EC 2.7.1.40). Catalysed by pyruvate kinase: pyk (DCE93_08000).
- Acetyl phosphate => Acetate. Acetyl phosphate + H2O <=> Acetate + Orthophosphate (R00317, EC 3.6.1.7). Catalysed by acylphosphatase: DCE93_02025.
- Acetate <=> Acetyl adenylate. ATP + Acetate <=> Diphosphate + Acetyl adenylate (R00316, EC 6.2.1.1). Catalysed by acetyl-CoA synthetase: acs (DCE93_10315).
- Acetyl adenylate <=> Acetyl-CoA. Acetyl adenylate + CoA <=> AMP + Acetyl-CoA (R00236, EC 6.2.1.1). Catalysed by acetyl-CoA synthetase: acs.
- Acetyl-CoA => Acetoacetyl-CoA. 2 Acetyl-CoA <=> CoA + Acetoacetyl-CoA (R00238, EC 2.3.1.9). Catalysed by acetyl-CoA C-acetyltransferase: DCE93_05025, DCE93_09325.
- Acetyl-CoA => (S)-Malate. (S)-Malate + CoA <=> Acetyl-CoA + H2O + Glyoxylate (R00472, EC 2.3.3.9). Catalysed by malate synthase: DCE93_02155, DCE93_10640.
- Pyruvate => Oxaloacetate. ATP + Pyruvate + HCO3- <=> ADP + Orthophosphate + Oxaloacetate (R00344, EC 6.4.1.1). Catalysed by pyruvate carboxylase: DCE93_06280.
- Pyruvate => Acetate. Pyruvate + Ubiquinone + H2O <=> Acetate + Ubiquinol + CO2 (R03145, EC 1.2.5.1). Catalysed by pyruvate dehydrogenase (quinone): DCE93_06060.
- Acetyl-CoA => Malonyl-CoA. ATP + Acetyl-CoA + HCO3- <=> ADP + Orthophosphate + Malonyl-CoA (R00742, EC 6.4.1.2). Catalysed by acetyl-CoA/propionyl-CoA/long-chain acyl-CoA carboxylase, biotin carboxylase, biotin carboxyl carrier protein: DCE93_09895.
- Acetyl-CoA => alpha-Isopropylmalate. alpha-Isopropylmalate + CoA <=> Acetyl-CoA + 3-Methyl-2-oxobutanoic acid + H2O (R01213, EC 2.3.3.13). Catalysed by 2-isopropylmalate synthase: leuA (DCE93_06705).
- Phosphoenolpyruvate => Pyruvate. Nucleoside triphosphate + Pyruvate <=> NDP + Phosphoenolpyruvate (R02320, EC 2.7.1.40). Catalysed by pyruvate kinase: pyk.
- Oxaloacetate <=> Phosphoenolpyruvate. GTP + Oxaloacetate <=> GDP + Phosphoenolpyruvate + CO2 (R00431, EC 4.1.1.32). Catalysed by phosphoenolpyruvate carboxykinase (GTP): DCE93_10155.
- Oxaloacetate <=> Phosphoenolpyruvate. ITP + Oxaloacetate <=> IDP + Phosphoenolpyruvate + CO2 (R00726, EC 4.1.1.32). Catalysed by phosphoenolpyruvate carboxykinase (GTP): DCE93_10155.
- (S)-Malate <=> Fumarate. (S)-Malate <=> Fumarate + H2O (R01082, EC 4.2.1.2). Catalysed by fumarate hydratase, class II: aspA (DCE93_03860).
- (S)-Malate <=> Oxaloacetate. (S)-Malate + FAD <=> Oxaloacetate + FADH2 (R01257, EC 1.1.5.4). Catalysed by malate dehydrogenase (quinone): DCE93_10405.
- (S)-Lactate => Pyruvate. (S)-Lactate + 2 Ferricytochrome c <=> Pyruvate + 2 Ferrocytochrome c + 2 H+ (R00196, EC 1.1.2.3). Catalysed by L-lactate dehydrogenase (cytochrome): DCE93_00990.
- (S)-Lactate <=> Pyruvate. (S)-Lactate + NAD+ <=> Pyruvate + NADH + H+ (R00703, EC 1.1.1.27). Catalysed by L-lactate dehydrogenase: DCE93_11190.
- Acetaldehyde <=> Acetate. Acetaldehyde + NAD+ + H2O <=> Acetate + NADH + H+ (R00710, EC 1.2.1.3). Catalysed by aldehyde dehydrogenase (NAD+): DCE93_05205.
- Acetaldehyde <=> Acetate. Acetaldehyde + NADP+ + H2O <=> Acetate + NADPH + H+ (R00711, EC 1.2.1.-). Catalysed by aldehyde dehydrogenase: DCE93_05330.

[Compounds on the reference map, across all species]
Pyruvate; Acetyl-CoA; Acetate; Oxaloacetate; Succinate; Formate; Thiamin diphosphate; Phosphoenolpyruvate; Malonyl-CoA; Acetaldehyde; Fumarate; (S)-Malate; (S)-Lactate; Acetyl phosphate; (R)-Lactate; Acetoacetyl-CoA; (S)-Lactaldehyde; Ethanol; Methylglyoxal; (R)-Lactaldehyde; (R)-2-Hydroxybutane-1,2,4-tricarboxylate; (R)-2-Ethylmalate; alpha-Isopropylmalate; Acetylenedicarboxylate; (R)-S-Lactoylglutathione; 2-Hydroxyethylenedicarboxylate; 2-(alpha-Hydroxyethyl)thiamine diphosphate; Acetyl adenylate; 2-Propylmalate; Enzyme N6-(lipoyl)lysine; Enzyme N6-(dihydrolipoyl)lysine; [Dihydrolipoyllysine-residue acetyltransferase] S-acetyldihydrolipoyllysine

[Modules complete in this genome]
- Phosphate acetyltransferase-acetate kinase pathway, acetyl-CoA => acetate (M00579)
- Pyruvate oxidation, pyruvate => acetyl-CoA (M00307)

[Related pathways]
- Glycolysis / Gluconeogenesis; Citrate cycle (TCA cycle); Fatty acid biosynthesis; Alanine, aspartate and glutamate metabolism; Glycine, serine and threonine metabolism; Valine, leucine and isoleucine biosynthesis; Lysine biosynthesis; Glyoxylate and dicarboxylate metabolism; Propanoate metabolism; Butanoate metabolism; Nicotinate and nicotinamide metabolism; Biosynthesis of enediyne antibiotics
